L-isoleucine biosynthesis in Penicillium steckii

Class: Amino-acid biosynthesis. Proteins placed by automatic annotation (unreviewed entries).

Sub-pathway: 2-oxobutanoate from L-threonine
Step 1 of 1: threonine ammonia-lyase (EC 4.3.1.19). Genes: PENSTE_c010G10183 (A0A1V6T9U2)
  L-threonine = 2-oxobutanoate + NH4(+) [RHEA:22108]

Sub-pathway: L-isoleucine from 2-oxobutanoate
Step 1 of 4: acetolactate synthase (EC 2.2.1.6). Genes: PENSTE_c003G09705 (A0A1V6TQW2), PENSTE_c003G07644 (A0A1V6TR46)
  2 pyruvate + H(+) = (2S)-2-acetolactate + CO2 [RHEA:25249]
Step 3 of 4: dihydroxy-acid dehydratase (EC 4.2.1.9). Genes: PENSTE_c006G03843 (A0A1V6TI47), PENSTE_c004G10217 (A0A1V6TLP9)
  (2R,3R)-2,3-dihydroxy-3-methylpentanoate = (S)-3-methyl-2-oxopentanoate + H2O [RHEA:27694]
  (2R)-2,3-dihydroxy-3-methylbutanoate = 3-methyl-2-oxobutanoate + H2O [RHEA:24809]

Not placed at a step:
Other members. Genes: PENSTE_c012G09306 (A0A1V6T4U5)
